UMP biosynthesis via de novo pathway in Chitinophaga oryziterrae

Class: Pyrimidine metabolism. Proteins placed by automatic annotation (unreviewed entries).

Sub-pathway: (S)-dihydroorotate from bicarbonate
Step 1 of 3: carbamoyl-phosphate synthase (glutamine-hydrolyzing) (EC 6.3.5.5); glutaminase (EC 3.5.1.2). Genes: carA (GO495_08575, A0A6N8J8L4)
  hydrogencarbonate + L-glutamine + 2 ATP + H2O = carbamoyl phosphate + L-glutamate + 2 ADP + phosphate + 2 H(+) [RHEA:18633]
  L-glutamine + H2O = L-glutamate + NH4(+) [RHEA:15889]
Step 2 of 3: aspartate carbamoyltransferase (EC 2.1.3.2). Genes: pyrB (GO495_25175, A0A6N8JIE2)
  carbamoyl phosphate + L-aspartate = N-carbamoyl-L-aspartate + phosphate + H(+) [RHEA:20013]

Sub-pathway: orotate from (S)-dihydroorotate (quinone route)
Step 1 of 1: dihydroorotate dehydrogenase (quinone) (EC 1.3.5.2). Genes: pyrD (GO495_00135, A0A6N8J1Z0)
  (S)-dihydroorotate + a quinone = orotate + a quinol [RHEA:30187]

Sub-pathway: UMP from orotate
Step 1 of 2: orotate phosphoribosyltransferase (EC 2.4.2.10). Genes: pyrE (GO495_05165, A0A6N8J4J5)
  orotidine 5'-phosphate + diphosphate = orotate + 5-phospho-alpha-D-ribose 1-diphosphate [RHEA:10380]
Step 2 of 2: orotidine-5'-phosphate decarboxylase (EC 4.1.1.23). Genes: pyrF (GO495_04010, A0A6N8J544)
  orotidine 5'-phosphate + H(+) = UMP + CO2 [RHEA:11596]
